One subsystem of EMBL GEMs Shewanella waksmanii ATCC BAA 643, a genome-scale metabolic model of Shewanella waksmanii ATCC BAA 643: 32 reactions and 31 genes.
The model file names no subsystems; reactions are grouped by the subsystem or pathway that their identifiers have in BiGG, VMH, KEGG or MetaCyc, so a group may be only a fragment of its pathway.

1. Acetaldehyde reversible transport
   Acetaldehyde [extracellular space] ⇌ Acetaldehyde [cytosol]
   Genes: none (spontaneous)

2. L alanine reversible transport via proton symport
   L-Alanine [extracellular space] + H+ [extracellular space] ⇌ L-Alanine [cytosol] + H+ [cytosol]
   Genes: WP_028775029.1 or WP_084632516.1

3. Alanine-Sodium symporter
   L-Alanine [extracellular space] + Sodium [extracellular space] → L-Alanine [cytosol] + Sodium [cytosol]
   Genes: WP_028775029.1

4. L-asparate transport via proton symport (3 H)
   L-Aspartate [extracellular space] + 3 H+ [extracellular space] → L-Aspartate [cytosol] + 3 H+ [cytosol]
   Genes: WP_028773752.1

5. Choline transport via proton symport
   Choline [extracellular space] + H+ [extracellular space] ⇌ Choline [cytosol] + H+ [cytosol]
   Genes: WP_028774456.1

6. CO2 transporter via diffusion
   CO2 [extracellular space] ⇌ CO2 [cytosol]
   Genes: none (spontaneous)

7. Deoxyadenosine transport in via proton symport
   Deoxyadenosine [extracellular space] + H+ [extracellular space] → Deoxyadenosine [cytosol] + H+ [cytosol]
   Genes: WP_028774544.1

8. Deoxycytidine transport in via proton symport
   Deoxycytidine [extracellular space] + H+ [extracellular space] → Deoxycytidine [cytosol] + H+ [cytosol]
   Genes: WP_028774544.1

9. Deoxyuridine transport in via proton symport
   Deoxyuridine [extracellular space] + H+ [extracellular space] → Deoxyuridine [cytosol] + H+ [cytosol]
   Genes: WP_028774544.1

10. Formate transport via diffusion
   Formate [extracellular space] ⇌ Formate [cytosol]
   Genes: WP_028775201.1

11. L-fucose transport via proton symport
   L-Fucose [extracellular space] + H+ [extracellular space] ⇌ L-Fucose [cytosol] + H+ [cytosol]
   Genes: WP_028772599.1

12. Fumarate transport via proton symport (3 H)
   Fumarate [extracellular space] + 3 H+ [extracellular space] → Fumarate [cytosol] + 3 H+ [cytosol]
   Genes: WP_028773752.1

13. D-glucose transport in via proton symport
   D-Glucose [extracellular space] + H+ [extracellular space] → D-Glucose [cytosol] + H+ [cytosol]
   Genes: WP_028772134.1

14. Glycine reversible transport via proton symport
   Glycine [extracellular space] + H+ [extracellular space] ⇌ Glycine [cytosol] + H+ [cytosol]
   Genes: WP_028775029.1 or WP_084632516.1

15. H2O transport via diffusion
   H2O [extracellular space] ⇌ H2O [cytosol]
   Genes: none (spontaneous)

16. H2St
   Hydrogen sulfide [extracellular space] ⇌ Hydrogen sulfide [cytosol]
   Genes: none (spontaneous)

17. Indole transport via proton symport, reversible
   H+ [extracellular space] + Indole [extracellular space] ⇌ H+ [cytosol] + Indole [cytosol]
   Genes: WP_028771884.1

18. Potassium reversible transport  via proton symport
   H+ [extracellular space] + Potassium [extracellular space] → H+ [cytosol] + Potassium [cytosol]
   Genes: WP_028772263.1 or WP_028773384.1 or WP_028773388.1 or WP_028773687.1

19. Malate transport via proton symport (3 H)
   3 H+ [extracellular space] + L-Malate [extracellular space] → 3 H+ [cytosol] + L-Malate [cytosol]
   Genes: WP_028773752.1

20. Sodium proton antiporter  HNA is 11
   Sodium [cytosol] + H+ [extracellular space] → H+ [cytosol] + Sodium [extracellular space]
   Genes: WP_028771447.1 or WP_028771448.1 or WP_028771450.1 or WP_028772055.1 or WP_028773915.1 or WP_028774791.1 or WP_028774949.1

21. Sodium proton antiporter (H:NA is 1.5)
   2 Sodium [cytosol] + 3 H+ [extracellular space] → 3 H+ [cytosol] + 2 Sodium [extracellular space]
   Genes: WP_028773791.1 or WP_028774235.1

22. Ammonia reversible transport
   Ammonium [extracellular space] ⇌ Ammonium [cytosol]
   Genes: WP_028772548.1 (can also be spontaneous)

23. O2 transport  diffusion
   O2 [extracellular space] ⇌ O2 [cytosol]
   Genes: none (spontaneous)

24. Phosphate reversible transport via symport
   H+ [extracellular space] + Phosphate [extracellular space] ⇌ H+ [cytosol] + Phosphate [cytosol]
   Genes: WP_028773272.1 or WP_028773510.1 or WP_028773597.1

25. Pantothenate sodium symporter
   Sodium [extracellular space] + (R)-Pantothenate [extracellular space] ⇌ Sodium [cytosol] + (R)-Pantothenate [cytosol]
   Genes: WP_028773905.1

26. L proline reversible transport via proton symport
   H+ [extracellular space] + L-Proline [extracellular space] ⇌ H+ [cytosol] + L-Proline [cytosol]
   Genes: WP_051484373.1

27. Na+/Proline-L symporter
   Sodium [extracellular space] + L-Proline [extracellular space] → Sodium [cytosol] + L-Proline [cytosol]
   Genes: WP_028773557.1

28. L-serine via sodium symport
   Sodium [extracellular space] + L-Serine [extracellular space] → Sodium [cytosol] + L-Serine [cytosol]
   Genes: WP_028773084.1

29. Succintate transport via proton symport (3 H)
   3 H+ [extracellular space] + Succinate [extracellular space] → 3 H+ [cytosol] + Succinate [cytosol]
   Genes: WP_028773752.1

30. L-threonine  via sodium symport
   Sodium [extracellular space] + L-Threonine [extracellular space] → Sodium [cytosol] + L-Threonine [cytosol]
   Genes: WP_028773084.1

31. Uracil transport via facilated diffusion
   Uracil [extracellular space] ⇌ Uracil [cytosol]
   Genes: WP_028773890.1

32. Uridine transport in via proton symport
   H+ [extracellular space] + Uridine [extracellular space] → H+ [cytosol] + Uridine [cytosol]
   Genes: WP_028774544.1

Subsystem: Transport, extracellular